Lipoprotein biosynthesis (N-acyl transfer) in Mesorhizobium kowhaii

Class: Protein modification. Proteins placed by automatic annotation (unreviewed entries).

Member: apolipoprotein N-acyltransferase (EC 2.3.1.269). Genes: lnt (B5V02_13510, A0A2W7CUB7)
  N-terminal S-1,2-diacyl-sn-glyceryl-L-cysteinyl-[lipoprotein] + a glycerophospholipid = N-acyl-S-1,2-diacyl-sn-glyceryl-L-cysteinyl-[lipoprotein] + a 2-acyl-sn-glycero-3-phospholipid + H(+) [RHEA:48228]
